Pathway: Ubiquinone and other terpenoid-quinone biosynthesis - Oenanthe melanoleuca (Eastern black-eared wheatear)
KEGG pathway oma00130
Organism: Oenanthe melanoleuca (Eastern black-eared wheatear) (Eukaryotes > Animals > Birds > Passeriformes)
The steps and any description are KEGG's general ones. This genome's genes are matched to them by orthology.
Class: Metabolism > Metabolism of cofactors and vitamins

Ubiquinone (UQ), also called coenzyme Q, and plastoquinone (PQ) are electron carriers in oxidative phosphorylation and photosynthesis, respectively. The quinoid nucleus of ubiquinone is derived from the shikimate pathway; 4-hydroxybenzoate is directly formed from chorismate in bacteria, while it can be formed from either chorismate or tyrosine in yeast. The following biosynthesis of terpenoid moiety involves reactions of prenylation, decarboxylation, and three hydroxylations alternating with three methylations. The order of these reactions are somewhat different between bacteria and yeast. Phylloquinone (vitamin K1), menaquinone (vitamin K2), and tocopherol (vitamin E) are fat-soluble vitamins. Phylloquinone is a compound present in all photosynthetic plants serving as a cofactor for photosystem I-mediated electron transport. Menaquinone is an obligatory component of the electron-transfer pathway in bacteria.

Ubiquinone biosynthesis, eukaryotes, 4-hydroxybenzoate + polyprenyl-PP => ubiquinone (module M00128, complete in this genome):
Step 1: 4-Hydroxybenzoate + all-trans-Polyprenyl diphosphate => 4-Hydroxy-3-polyprenylbenzoate. all-trans-Polyprenyl diphosphate + 4-Hydroxybenzoate <=> 4-Hydroxy-3-polyprenylbenzoate + Diphosphate (R05000, EC 2.5.1.39). Catalysed by 4-hydroxybenzoate polyprenyltransferase: COQ2 (130252830).
Step 2: 4-Hydroxy-3-polyprenylbenzoate => 3,4-Dihydroxy-5-polyprenylbenzoate. 4-Hydroxy-3-polyprenylbenzoate + 2 Reduced [2Fe-2S] ferredoxin + Oxygen + 2 H+ <=> 3,4-Dihydroxy-5-polyprenylbenzoate + 2 Oxidized [2Fe-2S] ferredoxin + H2O (R08770, EC 1.14.15.45). Catalysed by 4-hydroxy-3-polyprenylbenzoate 5-hydroxylase / 2-methoxy-6-polyprenylphenol 4-hydroxylase: COQ6 (130254128).
Step 3: 3,4-Dihydroxy-5-polyprenylbenzoate => 3-Methoxy-4-hydroxy-5-polyprenylbenzoate. 3,4-Dihydroxy-5-polyprenylbenzoate + S-Adenosyl-L-methionine <=> 3-Methoxy-4-hydroxy-5-polyprenylbenzoate + S-Adenosyl-L-homocysteine (R08771, EC 2.1.1.114). Catalysed by polyprenyldihydroxybenzoate methyltransferase / 3-demethylubiquinol 3-O-methyltransferase: COQ3 (130251426).
Step 4: 3-Methoxy-4-hydroxy-5-polyprenylbenzoate => 2-Polyprenyl-6-methoxyphenol. 3-Methoxy-4-hydroxy-5-polyprenylbenzoate <=> 2-Polyprenyl-6-methoxyphenol + CO2 (R08772, EC 4.1.1.130). Catalysed by 4-hydroxy-3-methoxy-5-polyprenylbenzoate decarboxylase: COQ4 (130260129).
Step 5: 2-Polyprenyl-6-methoxyphenol => 2-Methoxy-6-all-trans-polyprenyl-1,4-benzoquinol. 2-Polyprenyl-6-methoxyphenol + 2 Reduced [2Fe-2S] ferredoxin + Oxygen + 2 H+ <=> 2-Methoxy-6-all-trans-polyprenyl-1,4-benzoquinol + 2 Oxidized [2Fe-2S] ferredoxin + H2O (R13426, EC 1.14.15.46). Catalysed by 4-hydroxy-3-polyprenylbenzoate 5-hydroxylase / 2-methoxy-6-polyprenylphenol 4-hydroxylase: COQ6.
Step 6: 2-Methoxy-6-all-trans-polyprenyl-1,4-benzoquinol => 5-Methoxy-2-methyl-3-(all-trans-polyprenyl)benzene-1,4-diol. S-Adenosyl-L-methionine + 2-Methoxy-6-all-trans-polyprenyl-1,4-benzoquinol <=> S-Adenosyl-L-homocysteine + 5-Methoxy-2-methyl-3-(all-trans-polyprenyl)benzene-1,4-diol (R09737, EC 2.1.1.201). Catalysed by 2-methoxy-6-polyprenyl-1,4-benzoquinol methylase: COQ5 (130259872).
Step 7: 5-Methoxy-2-methyl-3-(all-trans-polyprenyl)benzene-1,4-diol <=> 2-Polyprenyl-3-methyl-6-methoxy-1,4-benzoquinone. Reaction R13456. No gene is listed for this step.
Step 8: 2-Polyprenyl-3-methyl-6-methoxy-1,4-benzoquinone => 2-Polyprenyl-3-methyl-5-hydroxy-6-methoxy-1,4-benzoquinone. 2-Polyprenyl-3-methyl-6-methoxy-1,4-benzoquinone + NADH + Oxygen <=> 2-Polyprenyl-3-methyl-5-hydroxy-6-methoxy-1,4-benzoquinone + NAD+ + H2O (R13408, EC 1.14.13.253). Catalysed by 3-demethoxyubiquinone 3-hydroxylase (NADH): COQ7 (130259370).
Step 9: 2-Polyprenyl-3-methyl-5-hydroxy-6-methoxy-1,4-benzoquinone <=> Ubiquinone. 2-Polyprenyl-3-methyl-5-hydroxy-6-methoxy-1,4-benzoquinone + S-Adenosyl-L-methionine <=> Ubiquinone + S-Adenosyl-L-homocysteine (R08781, EC 2.1.1.64). Catalysed by polyprenyldihydroxybenzoate methyltransferase / 3-demethylubiquinol 3-O-methyltransferase: COQ3.

Further reactions:
* 5-Methoxy-2-methyl-3-(all-trans-polyprenyl)benzene-1,4-diol => 3-Demethylubiquinol. 5-Methoxy-2-methyl-3-(all-trans-polyprenyl)benzene-1,4-diol + Reduced acceptor + Oxygen <=> 3-Demethylubiquinol + Acceptor + H2O (R12067, EC 1.14.99.60). Catalysed by 3-demethoxyubiquinol 3-hydroxylase: COQ7.
* Phylloquinol => Vitamin K1 epoxide. Gla protein + Vitamin K1 epoxide + H2O <=> Gla protein precursor + Phylloquinol + CO2 + Oxygen (R05144, EC 4.1.1.90). Catalysed by vitamin K-dependent gamma-carboxylase: GGCX (130261855).
* Vitamin K1 epoxide => Phylloquinone. Phylloquinone + Oxidized dithiothreitol + H2O <=> Vitamin K1 epoxide + Dithiothreitol (R03511, EC 1.17.4.4). Catalysed by vitamin-K-epoxide reductase (warfarin-sensitive): VKORC1L1 (130260918).
* Links 2-Polyprenyl-3-methyl-6-methoxy-1,4-benzoquinone and 2-Polyprenyl-3-methyl-5-hydroxy-6-methoxy-1,4-benzoquinone. 2-Polyprenyl-3-methyl-6-methoxy-1,4-benzoquinone + Reduced acceptor + Oxygen <=> 2-Polyprenyl-3-methyl-5-hydroxy-6-methoxy-1,4-benzoquinone + Acceptor + H2O (R08775, EC 1.14.13.-). Catalysed by 3-demethoxyubiquinol 3-hydroxylase: COQ7.
* Menaquinol => 2,3-Epoxymenaquinone. 2,3-Epoxymenaquinone + Gla protein + H2O <=> Menaquinol + Gla protein precursor + CO2 + Oxygen (R09991, EC 4.1.1.90). Catalysed by vitamin K-dependent gamma-carboxylase: GGCX.
* 2,3-Epoxymenaquinone => Menaquinone. 2,3-Epoxymenaquinone + Dithiothreitol <=> Menaquinone + Oxidized dithiothreitol + H2O (R09992, EC 1.17.4.4). Catalysed by vitamin-K-epoxide reductase (warfarin-sensitive): VKORC1L1.
* L-Tyrosine => 3-(4-Hydroxyphenyl)pyruvate. L-Tyrosine + 2-Oxoglutarate <=> 3-(4-Hydroxyphenyl)pyruvate + L-Glutamate (R00734, EC 2.6.1.5). Catalysed by tyrosine aminotransferase: TAT (130257900).
* 3-(4-Hydroxyphenyl)pyruvate => Homogentisate. 3-(4-Hydroxyphenyl)pyruvate + Oxygen <=> Homogentisate + CO2 (R02521, EC 1.13.11.27). Catalysed by 4-hydroxyphenylpyruvate dioxygenase: HPD (130259860).
* 2-Hexaprenyl-3-methyl-5-hydroxy-6-methoxy-1,4-benzoquinone => Ubiquinone. 2-Hexaprenyl-3-methyl-5-hydroxy-6-methoxy-1,4-benzoquinone + S-Adenosyl-L-methionine <=> Ubiquinone-6 + S-Adenosyl-L-homocysteine (R02175, EC 2.1.1.64). Catalysed by polyprenyldihydroxybenzoate methyltransferase / 3-demethylubiquinol 3-O-methyltransferase: COQ3.
* S-Adenosyl-L-methionine + 3-Demethylubiquinone-9 <=> S-Adenosyl-L-homocysteine + Ubiquinone-9 (R07235, EC 2.1.1.64). Catalysed by polyprenyldihydroxybenzoate methyltransferase / 3-demethylubiquinol 3-O-methyltransferase: COQ3.
* 2-Polyprenyl-6-methoxyphenol + Oxygen <=> 2-Polyprenyl-6-methoxy-1,4-benzoquinone + H2O (R08773, EC 1.14.13.-). Catalysed by 4-hydroxy-3-polyprenylbenzoate 5-hydroxylase / 2-methoxy-6-polyprenylphenol 4-hydroxylase: COQ6.
* 2-Polyprenyl-6-methoxy-1,4-benzoquinone + S-Adenosyl-L-methionine <=> 2-Polyprenyl-3-methyl-6-methoxy-1,4-benzoquinone + S-Adenosyl-L-homocysteine (R08774). Catalysed by 2-methoxy-6-polyprenyl-1,4-benzoquinol methylase: COQ5.

Modules complete in this genome:
* Ubiquinone biosynthesis, eukaryotes, 4-hydroxybenzoate + polyprenyl-PP => ubiquinone (M00128)
